MapMan bin: Protein modification > phosphorylation > protein tyrosine phosphatase (PTP) superfamily > PTP phosphatase (SSU72)
Species: Elaeis guineensis
Database: MapMan bin assignment (PLAZA 5.0)
Identifier: 18.4.24.3
Parent bin: Protein modification > phosphorylation > protein tyrosine phosphatase (PTP) superfamily

Genes assigned to this bin (1):
- p5.00_sc00120_p0004
